Organism: Oryza brachyantha
Source: MapMan bin assignment (PLAZA 5.0)

Genes assigned to this bin (2):
- LOC102700767 (type III polyketide synthase B)
- LOC102702039 (type III polyketide synthase A-like)

MapMan bin: Cell wall organisation > sporopollenin > biosynthesis > hydroxyalkyl alpha-pyrone synthase
Identifier: 21.8.1.5
Parent bin: Cell wall organisation > sporopollenin > biosynthesis
